Gut microbiome atlas model msp_0444: Transport
Organism: unclassified Ruminococcaceae (metagenomic species pangenome msp_0444)
156 reactions.
The model file names no subsystems; reactions are grouped by the subsystem or pathway that their identifiers have in BiGG, VMH, KEGG or MetaCyc, so a group may be only a fragment of its pathway.

1. t_Cl
   Cl- [boundary] ⇌ Cl- [cytosol]

2. t_Sulfate
   Sulfate [boundary] ⇌ Sulfate [cytosol]

3. t_Cu2+
   Cu2+ [boundary] ⇌ Cu2+ [cytosol]

4. t_Mg
   Mg [boundary] ⇌ Mg [cytosol]

5. t_Ca2+
   Ca2+ [boundary] ⇌ Ca2+ [cytosol]

6. t_NH3
   NH3 [boundary] ⇌ NH3 [cytosol]

7. t_H2O
   H2O [boundary] ⇌ H2O [cytosol]

8. t_Biomass
   Biomass [boundary] ⇌ Biomass [cytosol]

9. t_D-Lactate
   D-Lactate [boundary] ⇌ D-Lactate [cytosol]

10. t_Ethanol
   Ethanol [boundary] ⇌ Ethanol [cytosol]

11. t_Formate
   Formate [boundary] ⇌ Formate [cytosol]

12. t_H2
   H2 [boundary] ⇌ H2 [cytosol]

13. t_Nitrite
   Nitrite [boundary] ⇌ Nitrite [cytosol]

14. t_Phosphate
   Phosphate [boundary] ⇌ Phosphate [cytosol]

15. t_Propionate
   Propionate [boundary] ⇌ Propionate [cytosol]

16. t_O2
   O2 [boundary] ⇌ O2 [cytosol]

17. t_D-Glucose
   D-Glucose [boundary] ⇌ D-Glucose [cytosol]

18. t_CO2
   CO2 [boundary] ⇌ CO2 [cytosol]

19. t_Acetate
   Acetate [boundary] ⇌ Acetate [cytosol]

20. t_Succinate
   Succinate [boundary] ⇌ Succinate [cytosol]

21. t_(S,S)-2,3-Butanediol
   (S,S)-2,3-Butanediol [boundary] ⇌ (S,S)-2,3-Butanediol [cytosol]

22. t_BDOH
   BDOH [boundary] ⇌ BDOH [cytosol]

23. t_H2S
   H2S [boundary] ⇌ H2S [cytosol]

24. t_Fe2
   Fe2+ [boundary] ⇌ Fe2+ [cytosol]

25. t_fe3
   fe3 [boundary] ⇌ fe3 [cytosol]

26. t_Acetaldehyde
   Acetaldehyde [boundary] ⇌ Acetaldehyde [cytosol]

27. t_Adenosine
   Adenosine [boundary] ⇌ Adenosine [cytosol]

28. t_AMP
   AMP [boundary] ⇌ AMP [cytosol]

29. t_Amylotriose
   Amylotriose [boundary] ⇌ Amylotriose [cytosol]

30. t_BIOT
   BIOT [boundary] ⇌ BIOT [cytosol]

31. t_Choline
   Choline [boundary] ⇌ Choline [cytosol]

32. t_Cytidine
   Cytidine [boundary] ⇌ Cytidine [cytosol]

33. t_Cytosine
   Cytosine [boundary] ⇌ Cytosine [cytosol]

34. t_DAlanine
   D-Alanine [boundary] ⇌ D-Alanine [cytosol]

35. t_Deoxyadenosine
   Deoxyadenosine [boundary] ⇌ Deoxyadenosine [cytosol]

36. t_Deoxycytidine
   Deoxycytidine [boundary] ⇌ Deoxycytidine [cytosol]

37. t_Deoxyguanosine
   Deoxyguanosine [boundary] ⇌ Deoxyguanosine [cytosol]

38. t_Deoxyinosine
   Deoxyinosine [boundary] ⇌ Deoxyinosine [cytosol]

39. t_Deoxyuridine
   Deoxyuridine [boundary] ⇌ Deoxyuridine [cytosol]

40. t_DRibose
   D-Ribose [boundary] ⇌ D-Ribose [cytosol]

41. t_DSerine
   D-Serine [boundary] ⇌ D-Serine [cytosol]

42. t_GLUM
   GLUM [boundary] ⇌ GLUM [cytosol]

43. t_Glycerol
   Glycerol [boundary] ⇌ Glycerol [cytosol]

44. t_GSH
   GSH [boundary] ⇌ GSH [cytosol]

45. t_Guanine
   Guanine [boundary] ⇌ Guanine [cytosol]

46. t_H2S2O3
   H2S2O3 [boundary] ⇌ H2S2O3 [cytosol]

47. t_Heme
   Heme [boundary] ⇌ Heme [cytosol]

48. t_Homocysteine
   Homocysteine [boundary] ⇌ Homocysteine [cytosol]

49. t_HYXN
   HYXN [boundary] ⇌ HYXN [cytosol]

50. t_Inosine
   Inosine [boundary] ⇌ Inosine [cytosol]

51. t_LACT
   LACT [boundary] ⇌ LACT [cytosol]

52. t_LAlanine
   L-Alanine [boundary] ⇌ L-Alanine [cytosol]

53. t_LArabinose
   L-Arabinose [boundary] ⇌ L-Arabinose [cytosol]

54. t_LArginine
   L-Arginine [boundary] ⇌ L-Arginine [cytosol]

55. t_LAsparagine
   L-Asparagine [boundary] ⇌ L-Asparagine [cytosol]

56. t_LAspartate
   L-Aspartate [boundary] ⇌ L-Aspartate [cytosol]

57. t_LCysteine
   L-Cysteine [boundary] ⇌ L-Cysteine [cytosol]

58. t_LGlutamate
   L-Glutamate [boundary] ⇌ L-Glutamate [cytosol]

59. t_LGlutamine
   L-Glutamine [boundary] ⇌ L-Glutamine [cytosol]

60. t_LHistidine
   L-Histidine [boundary] ⇌ L-Histidine [cytosol]

61. t_LInositol
   L-Inositol [boundary] ⇌ L-Inositol [cytosol]

62. t_LIsoleucine
   L-Isoleucine [boundary] ⇌ L-Isoleucine [cytosol]

63. t_LLeucine
   L-Leucine [boundary] ⇌ L-Leucine [cytosol]

64. t_LLysine
   L-Lysine [boundary] ⇌ L-Lysine [cytosol]

65. t_LMethionine
   L-Methionine [boundary] ⇌ L-Methionine [cytosol]

66. t_LPhenylalanine
   L-Phenylalanine [boundary] ⇌ L-Phenylalanine [cytosol]

67. t_LThreonine
   L-Threonine [boundary] ⇌ L-Threonine [cytosol]

68. t_LTryptophan
   L-Tryptophan [boundary] ⇌ L-Tryptophan [cytosol]

69. t_LTyrosine
   L-Tyrosine [boundary] ⇌ L-Tyrosine [cytosol]

70. t_LValine
   L-Valine [boundary] ⇌ L-Valine [cytosol]

71. t_Maltose
   Maltose [boundary] ⇌ Maltose [cytosol]

72. t_Niacin
   Niacin [boundary] ⇌ Niacin [cytosol]

73. t_Ornithine
   Ornithine [boundary] ⇌ Ornithine [cytosol]

74. t_PPi
   PPi [boundary] ⇌ PPi [cytosol]

75. t_Pyridoxol
   Pyridoxol [boundary] ⇌ Pyridoxol [cytosol]

76. t_XAN
   XAN [boundary] ⇌ XAN [cytosol]

77. t_(R)3Hydroxybutanoate
   (R)-3-Hydroxybutanoate [boundary] ⇌ (R)-3-Hydroxybutanoate [cytosol]

78. t_1,3Propanediol
   1,3-Propanediol [boundary] ⇌ 1,3-Propanediol [cytosol]

79. t_5Deoxyadenosine
   5'-Deoxyadenosine [boundary] ⇌ 5'-Deoxyadenosine [cytosol]

80. t_Acetoacetate
   Acetoacetate [boundary] ⇌ Acetoacetate [cytosol]

81. t_Calomide
   Calomide [boundary] ⇌ Calomide [cytosol]

82. t_Cbl
   Cbl [boundary] ⇌ Cbl [cytosol]

83. t_Citrate
   Citrate [boundary] ⇌ Citrate [cytosol]

84. t_CysGly
   Cys-Gly [boundary] ⇌ Cys-Gly [cytosol]

85. t_Dulcose
   Dulcose [boundary] ⇌ Dulcose [cytosol]

86. t_Glycine
   Glycine [boundary] ⇌ Glycine [cytosol]

87. t_Glycolaldehyde
   Glycolaldehyde [boundary] ⇌ Glycolaldehyde [cytosol]

88. t_LProline
   L-Proline [boundary] ⇌ L-Proline [cytosol]

89. t_Maltohexaose
   Maltohexaose [boundary] ⇌ Maltohexaose [cytosol]

90. t_Methanol
   Methanol [boundary] ⇌ Methanol [cytosol]

91. t_NAcetylDglucosamine
   N-Acetyl-D-glucosamine [boundary] ⇌ N-Acetyl-D-glucosamine [cytosol]

92. t_PM
   PM [boundary] ⇌ PM [cytosol]

93. t_Putrescine
   Putrescine [boundary] ⇌ Putrescine [cytosol]

94. t_Pyridoxal
   Pyridoxal [boundary] ⇌ Pyridoxal [cytosol]

95. t_Riboflavin
   Riboflavin [boundary] ⇌ Riboflavin [cytosol]

96. t_Sorbitol
   Sorbitol [boundary] ⇌ Sorbitol [cytosol]

97. t_Spermidine
   Spermidine [boundary] ⇌ Spermidine [cytosol]

98. t_Sucrose
   Sucrose [boundary] ⇌ Sucrose [cytosol]

99. t_Taurine
   Taurine [boundary] ⇌ Taurine [cytosol]

100. t_Thiamin
   Thiamin [boundary] ⇌ Thiamin [cytosol]

101. t_TRHL
   TRHL [boundary] ⇌ TRHL [cytosol]

102. t_Uracil
   Uracil [boundary] ⇌ Uracil [cytosol]

103. t_Uridine
   Uridine [boundary] ⇌ Uridine [cytosol]

104. t_Mn2+
   Mn2+ [boundary] ⇌ Mn2+ [cytosol]

105. t_Fumarate
   Fumarate [boundary] ⇌ Fumarate [cytosol]

106. t_Oxidized glutathione
   Oxidized glutathione [boundary] ⇌ Oxidized glutathione [cytosol]

107. t_Adenine
   Adenine [boundary] ⇌ Adenine [cytosol]

108. t_Nicotinamide
   Nicotinamide [boundary] ⇌ Nicotinamide [cytosol]

109. t_Co2+
   Co2+ [boundary] ⇌ Co2+ [cytosol]

110. t_D-Arabinose
   D-Arabinose [boundary] ⇌ D-Arabinose [cytosol]

111. t_D-Glutamate
   D-Glutamate [boundary] ⇌ D-Glutamate [cytosol]

112. t_Chorismate
   Chorismate [boundary] ⇌ Chorismate [cytosol]

113. t_Folate
   Folate [boundary] ⇌ Folate [cytosol]

114. t_N-Acetyl-D-mannosamine
   N-Acetyl-D-mannosamine [boundary] ⇌ N-Acetyl-D-mannosamine [cytosol]

115. t_Siroheme
   Siroheme [boundary] ⇌ Siroheme [cytosol]

116. t_Menaquinone 7
   Menaquinone 7 [boundary] ⇌ Menaquinone 7 [cytosol]

117. NADH dehydrogenase (menaquinone-7 & 4 protons) (rxn13727), EC 1.6.5.3
   NADH [cytosol] + 5 H+ [cytosol] + Menaquinone 7 [cytosol] → NAD [cytosol] + mql7 [cytosol] + 4 H+ [extracellularC]

118. NADH dehydrogenase (Menaquinone 7 & 2 protons) (rxn12665)
   NADH [cytosol] + 3 H+ [cytosol] + Menaquinone 7 [cytosol] → NAD [cytosol] + mql7 [cytosol] + 2 H+ [extracellularC]

119. t_2-Demethylmenaquinone 8
   2-Demethylmenaquinone 8 [boundary] ⇌ 2-Demethylmenaquinone 8 [cytosol]

120. NADH dehydrogenase (demethylmenaquinone-8 & 3 protons) (periplasm) (rxn08974), EC 1.6.5.3
   NADH [cytosol] + 2-Demethylmenaquinone 8 [cytosol] + H+ [extracellularC] → NAD [cytosol] + 2-Demethylmenaquinol 8 [cytosol]

121. NADH dehydrogenase (demethylmenaquinone-8 & 2.8 protons) (rxn10124), EC 1.6.5.3
   NADH [cytosol] + 3.8 H+ [cytosol] + 2-Demethylmenaquinone 8 [cytosol] → NAD [cytosol] + 2-Demethylmenaquinol 8 [cytosol] + 2.8 H+ [extracellularC]

122. t_Menaquinone 8
   Menaquinone 8 [boundary] ⇌ Menaquinone 8 [cytosol]

123. NADH dehydrogenase (menaquinone-8 & 3 protons) (periplasm) (rxn08973), EC 1.6.5.3
   NADH [cytosol] + 4 H+ [cytosol] + Menaquinone 8 [cytosol] → NAD [cytosol] + Menaquinol 8 [cytosol] + 3 H+ [extracellularC]

124. NADH dehydrogenase (menaquinone-8 & 2 protons) (rxn10123), EC 1.6.5.3
   NADH [cytosol] + 3 H+ [cytosol] + Menaquinone 8 [cytosol] → NAD [cytosol] + Menaquinol 8 [cytosol] + 2 H+ [extracellularC]

125. t_Ubiquinone-8
   Ubiquinone-8 [boundary] ⇌ Ubiquinone-8 [cytosol]

126. t_2-Oxobutyrate
   2-Oxobutyrate [boundary] ⇌ 2-Oxobutyrate [cytosol]

127. t_3MOP
   3MOP [boundary] ⇌ 3MOP [cytosol]

128. t_ABEE
   ABEE [boundary] ⇌ ABEE [cytosol]

129. t_Neu5Ac
   Neu5Ac [boundary] ⇌ Neu5Ac [cytosol]

130. t_Glycerol-3-phosphate
   Glycerol-3-phosphate [boundary] ⇌ Glycerol-3-phosphate [cytosol]

131. t_H+
   H+ [boundary] ⇌ H+ [cytosol]

132. t_indol
   indol [boundary] ⇌ indol [cytosol]

133. t_Nicotinamide ribonucleotide
   Nicotinamide ribonucleotide [boundary] ⇌ Nicotinamide ribonucleotide [cytosol]

134. t_PAN
   PAN [boundary] ⇌ PAN [cytosol]

135. t_Pyridoxal phosphate
   Pyridoxal phosphate [boundary] ⇌ Pyridoxal phosphate [cytosol]

136. t_Zn2+
   Zn2+ [boundary] ⇌ Zn2+ [cytosol]

137. t_1,2-Diacyl-sn-glycerol dioctadecanoyl
   1,2-Diacyl-sn-glycerol dioctadecanoyl [boundary] ⇌ 1,2-Diacyl-sn-glycerol dioctadecanoyl [cytosol]

138. t_meso-2,6-Diaminopimelate
   meso-2,6-Diaminopimelate [boundary] ⇌ meso-2,6-Diaminopimelate [cytosol]

139. t_L-Serine
   L-Serine [boundary] ⇌ L-Serine [cytosol]

140. t_D-Fructose
   D-Fructose [boundary] ⇌ D-Fructose [cytosol]

141. t_D-Mannose
   D-Mannose [boundary] ⇌ D-Mannose [cytosol]

142. t_beta D-Galactose
   beta D-Galactose [boundary] ⇌ beta D-Galactose [cytosol]

143. t_L-Fucose
   L-Fucose [boundary] ⇌ L-Fucose [cytosol]

144. t_Arabinan
   Arabinan [boundary] ⇌ Arabinan [cytosol]

145. t_Starch
   Starch [boundary] ⇌ Starch [cytosol]

146. t_Melibiose
   Melibiose [boundary] ⇌ Melibiose [cytosol]

147. t_Amylose
   Amylose [boundary] ⇌ Amylose [cytosol]

148. t_Raffinose_Melitose
   Melitose [boundary] ⇌ Melitose [cytosol]

149. t_Isovaleric_acid
   Isovaleric acid [boundary] ⇌ Isovaleric acid [cytosol]

150. t_H2O2
   H2O2 [boundary] ⇌ H2O2 [cytosol]

151. NADH dehydrogenase (ubiquinone-8 & 3 protons) (periplasm) (rxn08972), EC 1.6.5.3
   NADH [cytosol] + 4 H+ [cytosol] + Ubiquinone-8 [cytosol] → NAD [cytosol] + Ubiquinol-8 [cytosol] + 3 H+ [extracellularC]

152. NADH:ubiquinone oxidoreductase (rxn06111), EC 1.6.5.3, 1.6.99.3
   QH2 [cytosol] → Q [cytosol] + 2 H+ [extracellularC]

153. NADH dehydrogenase (ubiquinone-8 & 4 protons) (rxn13726), EC 1.6.5.3
   NADH [cytosol] + 5 H+ [cytosol] + Ubiquinone-8 [cytosol] → NAD [cytosol] + Ubiquinol-8 [cytosol] + 4 H+ [extracellularC]

154. NADH dehydrogenase (methylmenaquinone-7 & 4 protons) (rxn13729), EC 1.6.5.3
   NADH [cytosol] + 5 H+ [cytosol] + methylmenaquinone 7 [cytosol] → NAD [cytosol] + methymenaquinol 7 [cytosol] + 4 H+ [extracellularC]

155. NADH dehydrogenase (ubiquinone-8 & 3.5 protons) (rxn10122), EC 1.6.5.3
   NADH [cytosol] + 4.5 H+ [cytosol] + Ubiquinone-8 [cytosol] → NAD [cytosol] + Ubiquinol-8 [cytosol] + 3.5 H+ [extracellularC]

156. t_Sulfite
   Sulfite [boundary] ⇌ Sulfite [cytosol]